Organism: Luteibacter rhizovicinus DSM 16549 LJ96, genome GCF_001887595.1 (Gammaproteobacteria); 6 of 8 orthologous groups of one pathway present.

- UbiE, Ubiquinone/menaquinone biosynthesis C-methylase UbiE/MenG (COG2226): BJI69_RS01185 (WP_078022955.1, 237 aa), BJI69_RS01270 (WP_046969643.1, 255 aa), BJI69_RS01360 (WP_046966480.1, 308 aa), BJI69_RS02860 (WP_046969450.1, 254 aa), BJI69_RS03885 (WP_046968167.1, 233 aa), BJI69_RS05535 (WP_046966556.1, 249 aa), BJI69_RS08405 (WP_078023105.1, 283 aa), BJI69_RS08715 (WP_046968283.1, 295 aa), BJI69_RS13050 (WP_046966393.1, 259 aa), BJI69_RS19440 (WP_046967529.1, 350 aa), BJI69_RS21840 (WP_046968775.1, 230 aa)
- BioF, 7-keto-8-aminopelargonate synthetase (COG0156; EC 2.3.1.47): BJI69_RS00450 (WP_046967367.1, 399 aa), BJI69_RS00535 (WP_046967380.1, 420 aa), BJI69_RS08730 (WP_046968285.1, 404 aa), BJI69_RS15440 (WP_046968937.1, 419 aa), BJI69_RS19550 (WP_046967510.1, 394 aa)
  6-carboxyhexanoyl-[ACP] + L-alanine + H(+) = (8S)-8-amino-7-oxononanoate + holo-[ACP] + CO2
- BioA, Adenosylmethionine-8-amino-7-oxononanoate aminotransferase (COG0161; EC 2.6.1.62): BJI69_RS02910 (WP_046969459.1, 456 aa)
  (8S)-8-amino-7-oxononanoate + S-adenosyl-L-methionine = S-adenosyl-4-methylsulfanyl-2-oxobutanoate + (7R,8S)-7,8-diammoniononanoate
- BioD, Dethiobiotin synthetase (COG0132; EC 6.3.3.3): BJI69_RS09465 (WP_046967923.1, 223 aa)
  (7R,8S)-7,8-diammoniononanoate + CO2 + ATP = (4R,5S)-dethiobiotin + ADP + phosphate + 3 H(+)
- BioB, Biotin synthase (COG0502; EC 2.8.1.6): BJI69_RS08735 (WP_046968286.1, 335 aa)
  (4R,5S)-dethiobiotin + (sulfur carrier)-SH + 2 reduced [2Fe-2S]-[ferredoxin] + 2 S-adenosyl-L-methionine = (sulfur carrier)-H + biotin + 2 5'-deoxyadenosine + 2 L-methionine + 2 oxidized [2Fe-2S]-[ferredoxin]
- BirA2, Biotin-protein ligase (COG0340; EC 6.3.4.15): BJI69_RS11165 (WP_046980447.1, 326 aa)
  biotin + L-lysyl-[protein] + ATP = N(6)-biotinyl-L-lysyl-[protein] + AMP + diphosphate + H(+)
Not found in this genome: CypX (COG2124), BioW (COG1424)

Pathway or system: Biotin biosynthesis.
